Carbohydrate-active enzymes of one genome, by CAZy family (locus or protein name [GenBank protein]).
Glycoside Hydrolases (GH) in 75 proteins; GlycosylTransferases (GT) in 41 proteins; Polysaccharide Lyases (PL) in 1 proteins; Carbohydrate Esterases (CE) in 6 proteins; Auxiliary Activitys (AA) in 1 proteins; Carbohydrate-Binding Modules (CBM) in 13 proteins

GH1 (6): HV047_07455 [QLO97517.1]; HV047_00220 [QLO96210.1]; HV047_17845 [QLO99406.1]; HV047_19220 [QLO99653.1]; HV047_19740 [QLO99752.1]; HV047_20045 (BglA) [QLO99809.1]
GH2 (2): HV047_05215 [QLO97114.1]; HV047_20890 (LacZ) [QLO99957.1]
GH3 (3): HV047_16660 (BglX) [QLO99188.1]; HV047_09860 [QLO97958.1]; HV047_08905 (NagZ) [QLO97782.1]
GH4 (3): HV047_00100 [QLO96189.1]; HV047_09655 [QLO97920.1]; HV047_18140 [QLO99462.1]
GH5 (1): HV047_02635 [QLO96641.1]
GH8 (1): HV047_23685 (BcsZ) [QLP00890.1]
GH13 (6): HV047_15610 (AmyA) [QLO99001.1]; HV047_02455 (TreC) [QLO96611.1]; HV047_12745 (TreY) [QLO98471.1]; HV047_13465 [QLO98607.1]; HV047_19885 [QLO99781.1]; HV047_23845 [QLP00495.1]
GH18 (1): HV047_09495 [QLO97890.1]
GH19 (3): HV047_10340 [QLO98047.1]; HV047_04445 [QLO96970.1]; HV047_09290 [QLO97851.1]
GH19+CBM73 (1): HV047_07860 [QLO97591.1]
GH20 (1): HV047_02475 [QLO96614.1]
GH23 (7): HV047_07855 (IagB) [QLO97590.1]; HV047_12095 [QLO98355.1]; HV047_04540 [QLO96988.1]; HV047_03100 (SltY) [QLO96726.1]; HV047_14795 (EmtA) [QLO98850.1]; HV047_20380 (MltC) [QLP00863.1]; HV047_18280 (MltF) [QLO99487.1]
GH23+CBM50+CBM50 (1): HV047_04100 (MltD) [QLO96910.1]
GH24 (4): HV047_14205 [QLO98744.1]; HV047_05470 [QLO97164.1]; HV047_10985 [QLP00780.1]; HV047_23620 (fragment) [QLP00459.1]
GH28 (1): HV047_12645 [QLO98454.1]
GH31 (4): HV047_09125 [QLO97823.1]; HV047_00495 (YicI) [QLO96260.1]; HV047_07480 [QLO97522.1]; HV047_24525 [QLP00618.1]
GH32 (1): HV047_12820 [QLO98485.1]
GH36 (1): HV047_21620 [QLP00091.1]
GH37 (2): HV047_14780 [QLO98847.1]; HV047_23605 (TreF) [QLP00456.1]
GH38 (2): HV047_06795 (MngB) [QLO97397.1]; HV047_02435 [QLO96607.1]
GH43 (1): HV047_03595 [QLO96820.1]
GH43+CBM91 (1): HV047_02555 [QLO96628.1]
GH65 (1): HV047_13430 [QLO98600.1]
GH73 (2): HV047_08770 (FlgJ) [QLO97757.1]; HV047_23840 [QLP00494.1]
GH77 (1): HV047_22965 (MalQ) [QLP00336.1]
GH88 (1): HV047_21060 [QLO99984.1]
GH102 (1): HV047_19610 (MltA) [QLO99729.1]
GH103 (1): HV047_19140 (MltB) [QLO99637.1]
GH105 (1): HV047_15265 [QLP00818.1]
GH108 (1): HV047_13890 [QLO98686.1]
GH127 (1): HV047_23915 [QLP00509.1]
GH154 (1): HV047_21070 [QLO99986.1]
GH186 (2): HV047_08615 (MdoG) [QLO97727.1]; HV047_12345 [QLO98399.1]
GHnc (3): HV047_15960 [QLO99060.1]; HV047_19440 [QLO99696.1]; HV047_08855 (YceG) [QLO97774.1]
GT2 (12): HV047_16415 (WcaA) [QLO99141.1]; HV047_13745 [QLO98659.1]; HV047_00605 [QLO96281.1]; HV047_00645 [QLO96289.1]; HV047_16325 [QLO99124.1]; HV047_08620 (MdoH) [QLO97728.1]; HV047_00690 [QLO96298.1]; HV047_00615 [QLO96283.1]; HV047_16395 (WcaE) [QLO99137.1]; HV047_20655 (PgaC) [QLO99916.1]; HV047_23695 (BcsA) [QLP00473.1]; HV047_23255 [QLP00393.1]
GT4 (6): HV047_16300 [QLO99119.1]; HV047_00685 [QLO96297.1]; HV047_00620 [QLO96284.1]; HV047_16370 (WcaI) [QLO99133.1]; HV047_16340 (WcaL) [QLO99127.1]; HV047_00625 [QLO96285.1]
GT5 (1): HV047_23005 (GlgA) [QLP00887.1]
GT9 (3): HV047_00660 (RfaF) [QLO96292.1]; HV047_00630 (RfaQ) [QLO96286.1]; HV047_00655 (RfaC) [QLO96291.1]
GT19 (1): HV047_03950 (LpxB) [QLO96887.1]
GT20 (1): HV047_15385 (OtsA) [QLO98963.1]
GT25 (1): HV047_11535 [QLO98254.1]
GT26 (1): HV047_00810 (RffM) [QLO96319.1]
GT28 (1): HV047_03495 (MurG) [QLO96801.1]
GT30 (1): HV047_00610 (WaaA) [QLO96282.1]
GT35 (2): HV047_22970 (MalP) [QLP00337.1]; HV047_23000 (GlgP) [QLP00343.1]
GT51 (4): HV047_03795 (MrcB) [QLO96857.1]; HV047_18125 (PbpC) [QLO99459.1]; HV047_22870 (MrcA) [QLP00318.1]; HV047_21940 (MtgA) [QLP00149.1]
GT56 (1): HV047_00800 [QLO96317.1]
GT119 (2): HV047_03490 (FtsW) [QLO96800.1]; HV047_06445 (MrdB) [QLO97339.1]
GT120 (1): HV047_00805 (WzyE) [QLO96318.1]
GT121 (1): HV047_00640 [QLO96288.1]
GTnc (2): HV047_16405 (WcaC) [QLO99139.1]; HV047_09310 [QLO97855.1]
PL22 (1): HV047_19815 [QLO99767.1]
CE4+GH153 (1): HV047_20650 (PgaB) [QLO99915.1]
CE8 (1): HV047_06970 [QLO97425.1]
CE9 (2): HV047_06595 (NagA) [QLO97361.1]; HV047_21595 (NagA) [QLP00086.1]
CE11 (1): HV047_03525 (LpxC) [QLO96807.1]
CEnc (1): HV047_09660 (ChbG) [QLO97921.1]
AA10+CBM73 (1): HV047_02480 (GbpA) [QLO96615.1]
CBM34+GH13 (1): HV047_04865 (MalZ) [QLO97047.1]
CBM48+GH13 (3): HV047_12740 (GlgX) [QLO98470.1]; HV047_12750 (TreZ) [QLO98472.1]; HV047_23015 (GlgX) [QLP00345.1]
CBM50 (4): HV047_15160 (MepM) [QLO98919.1]; HV047_21050 (LysM) [QLO99982.1]; HV047_19980 [QLO99797.1]; HV047_19355 (NlpD) [QLO99679.1]
CBMnc+GH13 (1): HV047_23020 (GlgB) [QLP00346.1]

Together, these records describe Enterobacter hormaechei RHBSTW-00056.